SHANK3 pathway involved in Phelan-McDermid syndrome
Organism: Pan troglodytes. WikiPathways WP5566.
This pathway was inferred from Homo sapiens pathway WP5566.gpml (WP5566_r141133) with a 97.0% conversion rate.
Classified as: Phelan-McDermid syndrome; disease pathway

This pathway shows the molecular pathway around the SHANK3 gene. Mutations in SHANK3 can cause Phelan-McDermid syndrome.

Interactions:
- glutamate binds GRIN2B:GRIN1 complex (PMID 29887499)
- ih - current stimulates HCN1
- ADGRL1 binds SHANK3 (proven in rodent brain; PMID 10964907)
- SHANK3 binds GRIA2:GRIA1 complex (stimulated by ARHGAP44; PMID 37210067, 23739967)
- SHANK3 stimulates HCN1 (PMID 29427308)
- SHANK3 binds CAMK2A (PMID 33235361)
- SHANK3 binds HOMER1 (PMID 34788607)
- SHANK3 binds DLGAP1 (PMID 10527873)
- SHANK3 binds LZTS3 (PMID 27252646)
- SHANK3 binds RAP1A (in mice neurons; PMID 31879129)
- SHANK3 binds HRAS (PMID 31879129.)
- SHANK3 binds SPTAN1 (rat brain; PMID 11509555)
- SHANK3 binds CTNND2 (PMID 33115499.)
- SHANK3 binds DBNL (PMID 18829961)
- SHANK3 binds SHARPIN (rat brain; PMID 11178875)
- SHANK3 binds ARHGEF7 (PMID 12626503)
- SHANK3 binds ABI1 (PMID 17304222)
- SHANK3 binds CTTN (corticol and hypocampus rat neurons; PMID 10433268)
- HOMER1 binds GRM5:GRM1 complex (PMID 10433269)
- HOMER1 binds ITPR1 (PMID 9808459)
- DLGAP1 binds DLG4 (PMID 34331007)
- DLG4 binds GRIN2B (PMID 7569905)
- GRIN2B binds CAMK2A (PMID 33235361., 24734203, 11459059)
- LZTS3 binds SPAAR (PMID 27252646)
- SPAAR inhibits RAP1A (PMID 27252646.)
- RAP1A stimulates long-term depression (PMID 32130888)
- HRAS stimulates long term potentiation (PMID 32130888)
- SPTAN1 binds ACTB (PMID 2642000)
- ACTB stimulates dendritic spine plasticity
- CTNND2 stimulates cell adhesion
- DBNL stimulates dendritic spine plasticity
- SHARPIN inhibits ITGB1 (PMID 11178875)
- ITGB1 stimulates cell adhesion
- ITGB1 stimulates [NF-kB signaling]
- ARHGEF7 stimulates RAC1 (PMID 9659915)
- ABI1 stimulates dendritic spine plasticity
- CTTN binds ACTB (murine cortactin; PMID 16697006)
- Zn(2+) stimulates multimerization
- Zn(2+) binds SHANK3 (PMID 27581454)
- BAIAP2 binds DLG4 (PMID 35819332)
- BAIAP2 binds SHANK3 (PMID 35819332)
- BAIAP2 binds ACTB (PMID 35819332.)
- SYNGAP1 inhibits RAP1A
- SYNGAP1 inhibits HRAS (PMID 31879129.)
- CDC42:RAC1 complex stimulates PAK1 (PMID 9659915)
- PAK1 stimulates dendritic spine plasticity
- TAB2 stimulates MAP3K7 (stimulated by SHARPIN; PMID 22452937)
- MAP3K7 stimulates [NF-kB signaling]

Genes and proteins (35): MAP3K7, LZTS3, CDC42, GRIN2B, ACTB, SPAAR, ARHGAP44, RAC1, BAIAP2, CTNND2, CAMK2A, GRIA2, SYNGAP1, DLGAP1, ITGB1, GRIA1, DLG4, GRIN1, ABI1, SPTAN1, SHANK3, HOMER1, SHARPIN, ARHGEF7, GRM5, HRAS, DBNL, PAK1, TAB2, RAP1A, HCN1, ADGRL1, GRM1, CTTN, ITPR1

Metabolites: glutamate (CHEBI:14321), Zn(2+) (CHEBI:29105)

Linked pathways: NF-kB signaling
References:
- Wang N et al. (2014) Active calcium/calmodulin-dependent protein kinase II (CaMKII) regulates NMDA receptor mediated postischemic long-term potentiation (i-LTP) by promoting the interaction between CaMKII and NMDA receptors in ischemia. Neural Plast. PMID 24734203
- Haeckel A et al. (2008) The actin-binding protein Abp1 controls dendritic spine morphology and is important for spine head and synapse formation. J Neurosci. PMID 18829961
- Feng Z et al. (2022) IRSp53 promotes postsynaptic density formation and actin filament bundling. J Cell Biol. PMID 35819332.
- Chowdhury D et al. (2020) How CBP/Shank3 Guards Rap and H-Ras. Structure. PMID 32130888
- Yu A et al. (2018) Glutamate and Glycine Binding to the NMDA Receptor. Structure. PMID 29887499
- Kornau HC et al. (1995) Domain interaction between NMDA receptor subunits and the postsynaptic density protein PSD-95. Science. PMID 7569905
- Boeckers TM et al. (1999) Proline-rich synapse-associated proteins ProSAP1 and ProSAP2 interact with synaptic proteins of the SAPAP/GKAP family. Biochem Biophys Res Commun. PMID 10527873
- Böckers TM et al. (2001) Synaptic scaffolding proteins in rat brain. Ankyrin repeatsof the multidomain Shank protein family interact with the cytoskeletal protein alpha-fodrin. J Biol Chem. PMID 11509555
- Reim D et al. (2016) The Shank3 Interaction Partner ProSAPiP1 Regulates Postsynaptic SPAR Levels and the Maturation of Dendritic Spines in Hippocampal Neurons. Front Synaptic Neurosci. PMID 27252646.
- Reim D et al. (2016) The Shank3 Interaction Partner ProSAPiP1 Regulates Postsynaptic SPAR Levels and the Maturation of Dendritic Spines in Hippocampal Neurons. Front Synaptic Neurosci. PMID 27252646
- Tu JC et al. (1999) Coupling of mGluR/Homer and PSD-95 complexes by the Shank family of postsynaptic density proteins. Neuron. PMID 10433269
- Pant K et al. (2006) Cortactin binding to F-actin revealed by electron microscopy and 3D reconstruction. J Mol Biol. PMID 16697006
- Tu JC et al. (1998) Homer binds a novel proline-rich motif and links group 1 metabotropic glutamate receptors with IP3 receptors. Neuron. PMID 9808459
- Raynaud F et al. (2013) Shank3-Rich2 interaction regulates AMPA receptor recycling and synaptic long-term potentiation. J Neurosci. PMID 23739967
- Moutin E et al. (2021) Restoring glutamate receptosome dynamics at synapses rescues autism-like deficits in Shank3-deficient mice. Mol Psychiatry. PMID 34331007
- Hassani Nia F et al. (2020) Targeting of δ-catenin to postsynaptic sites through interaction with the Shank3 N-terminus. Mol Autism. PMID 33115499.
- Arons MH et al. (2016) Shank3 Is Part of a Zinc-Sensitive Signaling System That Regulates Excitatory Synaptic Strength. J Neurosci. PMID 27581454
- Lin R et al. (2021) Homer1a regulates Shank3 expression and underlies behavioral vulnerability to stress in a model of Phelan-McDermid syndrome. Cell Rep. PMID 34788607
- Cai Q et al. (2021) CaMKIIα-driven, phosphatase-checked postsynaptic plasticity via phase separation. Cell Res. PMID 33235361
- Naisbitt S et al. (1999) Shank, a novel family of postsynaptic density proteins that binds to the NMDA receptor/PSD-95/GKAP complex and cortactin. Neuron. PMID 10433268
- Sobue K et al. (1989) Alpha-actinins, calspectin (brain spectrin or fodrin), and actin participate in adhesion and movement of growth cones. Neuron. PMID 2642000
- Feng Z et al. (2022) IRSp53 promotes postsynaptic density formation and actin filament bundling. J Cell Biol. PMID 35819332
- Bayer KU et al. (2001) Interaction with the NMDA receptor locks CaMKII in an active conformation. Nature. PMID 11459059
- Manser E et al. (1998) PAK kinases are directly coupled to the PIX family of nucleotide exchangefactors. Mol Cell. PMID 9659915
- Proepper C et al. (2007) Abelson interacting protein 1 (Abi-1) is essential for dendrite morphogenesis and synapse formation. EMBO J. PMID 17304222
- Cai Q et al. (2020) Shank3 Binds to and Stabilizes the Active Form of Rap1 and HRas GTPases via Its NTD-ANK Tandem with Distinct Mechanisms. Structure. PMID 31879129
- Park E et al. (2003) The Shank family of postsynaptic density proteins interacts with and promotes synaptic accumulation of the beta PIX guanine nucleotide exchange factor for Rac1 and Cdc42. J Biol Chem. PMID 12626503
- Cai Q et al. (2021) CaMKIIα-driven, phosphatase-checked postsynaptic plasticity via phase separation. Cell Res. PMID 33235361.
- Cai Q et al. (2020) Shank3 Binds to and Stabilizes the Active Form of Rap1 and HRas GTPases via Its NTD-ANK Tandem with Distinct Mechanisms. Structure. PMID 31879129.
- Monteiro P (2018) Shank3 mutations and HCN channelopathy: one size does not fit all. J Physiol. PMID 29427308
- Wang Z et al. (2012) SHARPIN is a key regulator of immune and inflammatory responses. J Cell Mol Med. PMID 22452937
- Ross MM et al. (2023) GluA1-Shank3 interaction decreases in response to chronic neuronal depolarization. Neurosci Lett. PMID 37210067
- Kreienkamp HJ et al. (2000) The calcium-independent receptor for alpha-latrotoxin from human and rodent brains interacts with members of the ProSAP/SSTRIP/Shank family of multidomain proteins. J Biol Chem. PMID 10964907
- Lim S et al. (2001) Sharpin, a novel postsynaptic density protein that directly interacts with the shank family of proteins. Mol Cell Neurosci. PMID 11178875